Organism: Chondrus crispus
Source: MapMan bin assignment (Mercator4 X4, Ensembl Plants 39)

Target binding component (2):
CHC_T00004368001, CHC_T00007652001

Scaffold component (1):
- CHC_T00004956001 (hypothetical protein)

RBX1 component (1):
CHC_T00009192001

F-BOX substrate adaptor components (1):
- CHC_T00006190001 (hypothetical protein)

MapMan bin: Protein degradation > peptide tagging > Ubiquitin (UBQ)-anchor addition (ubiquitylation) > UBQ-ligase E3 activities > Cullin-based ubiquitylation complexes > SKP1-CUL1-FBX (SCF) E3 ligase complexes
Identifier: 19.4.1.5.4.1
Parent bin: Protein degradation > peptide tagging > Ubiquitin (UBQ)-anchor addition (ubiquitylation) > UBQ-ligase E3 activities > Cullin-based ubiquitylation complexes
Child terms with annotated genes: Protein degradation > peptide tagging > Ubiquitin (UBQ)-anchor addition (ubiquitylation) > UBQ-ligase E3 activities > Cullin-based ubiquitylation complexes > SKP1-CUL1-FBX (SCF) E3 ligase complexes > SKP1/ASK1 target protein binding component (2); Protein degradation > peptide tagging > Ubiquitin (UBQ)-anchor addition (ubiquitylation) > UBQ-ligase E3 activities > Cullin-based ubiquitylation complexes > SKP1-CUL1-FBX (SCF) E3 ligase complexes > CUL1/CUL2 scaffold component (1); Protein degradation > peptide tagging > Ubiquitin (UBQ)-anchor addition (ubiquitylation) > UBQ-ligase E3 activities > Cullin-based ubiquitylation complexes > SKP1-CUL1-FBX (SCF) E3 ligase complexes > RBX1 UBQ-E2-recruiting component (1); Protein degradation > peptide tagging > Ubiquitin (UBQ)-anchor addition (ubiquitylation) > UBQ-ligase E3 activities > Cullin-based ubiquitylation complexes > SKP1-CUL1-FBX (SCF) E3 ligase complexes > F-BOX substrate adaptor components (1)
